Pathway: Tryptophan metabolism - Moraxella sp. FZFQ2102
KEGG pathway mora00380
Organism: Moraxella sp. FZFQ2102 (Prokaryotes > Bacteria > other Gammaproteobacteria > Moraxella)
Derived from the reference map by orthology, which does not show that the pathway is active here.
Class: Metabolism > Amino acid metabolism

Reactions:
- 3-Hydroxyanthranilate => Cinnavalininate. 2 3-Hydroxyanthranilate + 4 Oxygen <=> Cinnavalininate + 2 Superoxide + 2 Hydrogen peroxide + 2 H+ (R02670, EC 1.11.1.21). Catalysed by catalase-peroxidase: katG (NGM44_07470).
- 2-Oxoadipate => Glutaryl-CoA. 2-Oxoadipate + CoA + NAD+ <=> Glutaryl-CoA + CO2 + NADH + H+ (R01933, EC 1.2.1.-). Catalysed by dihydrolipoyl dehydrogenase: lpdA (NGM44_06330); 2-oxoglutarate dehydrogenase E2 component (dihydrolipoamide succinyltransferase): odhB (NGM44_06325).
- Crotonoyl-CoA => (S)-3-Hydroxybutanoyl-CoA. (S)-3-Hydroxybutanoyl-CoA <=> Crotonoyl-CoA + H2O (R03026, EC 4.2.1.17). Catalysed by 3-hydroxyacyl-CoA dehydrogenase / enoyl-CoA hydratase / 3-hydroxybutyryl-CoA epimerase / enoyl-CoA isomerase: fadB (NGM44_04765).
- (S)-3-Hydroxybutanoyl-CoA => Acetoacetyl-CoA. (S)-3-Hydroxybutanoyl-CoA + NAD+ <=> Acetoacetyl-CoA + NADH + H+ (R01975, EC 1.1.1.35). Catalysed by 3-hydroxyacyl-CoA dehydrogenase / enoyl-CoA hydratase / 3-hydroxybutyryl-CoA epimerase / enoyl-CoA isomerase: fadB.
- Acetoacetyl-CoA => Acetyl-CoA. 2 Acetyl-CoA <=> CoA + Acetoacetyl-CoA (R00238, EC 2.3.1.9). Catalysed by acetyl-CoA C-acetyltransferase: NGM44_01510, NGM44_10610.
